# Myxococcus xanthus DZ2

Carbohydrate-active enzymes of this genome, by CAZy family (locus or protein name [GenBank protein]).
Taxonomy ID: 1198133
Lineage: cellular organisms; Bacteria; Pseudomonadati; Myxococcota; Myxococcia; Myxococcales; Cystobacterineae; Myxococcaceae; Myxococcus; Myxococcus xanthus
Glycoside Hydrolases (GH) in 50 proteins; GlycosylTransferases (GT) in 73 proteins; Polysaccharide Lyases (PL) in 4 proteins; Carbohydrate Esterases (CE) in 4 proteins; Auxiliary Activitys (AA) in 1 proteins; Carbohydrate-Binding Modules (CBM) in 34 proteins

GH1 (2): JTM82_36440 [QVW67733.1]; JTM82_37665 [QVW67955.1]
GH3 (1): JTM82_00140 (NagZ) [QVW68017.1]
GH5 (1): JTM82_25530 [QVW65757.1]
GH13 (5): JTM82_23620 [QVW65395.1]; JTM82_22455 (fragment) [QVW65190.1]; JTM82_23570 (TreS) [QVW65385.1]; JTM82_23575 [QVW65386.1]; JTM82_11940 (TreY) [QVW70222.1]
GH13+CBM20 (1): JTM82_31910 [QVW66911.1]
GH15 (4): JTM82_03960 [QVW68720.1]; JTM82_04595 [QVW68844.1]; JTM82_35810 [QVW67625.1]; JTM82_02685 [QVW68487.1]
GH16 (1): JTM82_37640 [QVW67950.1]
GH16+CBM61 (1): JTM82_29195 [QVW66429.1]
GH18 (1): JTM82_16705 [QVW71065.1]
GH23 (8): JTM82_21975 [QVW65100.1]; JTM82_25335 [QVW65719.1]; JTM82_28245 [QVW66255.1]; JTM82_36760 [QVW67787.1]; JTM82_21890 [QVW65084.1]; JTM82_20610 [QVW64848.1]; JTM82_05430 [QVW69004.1]; JTM82_04955 [QVW68913.1]
GH23+CBM50+CBM50+CBM50 (1): JTM82_33435 [QVW67177.1]
GH43 (1): JTM82_31300 [QVW66804.1]
GH44 (1): JTM82_04145 [QVW68756.1]
GH57 (1): JTM82_20175 [QVW64770.1]
GH77 (2): JTM82_07000 [QVW69290.1]; JTM82_37205 [QVW67868.1]
GH102 (1): JTM82_03490 [QVW68638.1]
GH123 (1): JTM82_18430 [QVW71392.1]
GH171 (1): JTM82_26070 [QVW65855.1]
GH183+CBMnc+CBMnc (1): JTM82_28135 [QVW66236.1]
GH186 (1): JTM82_17180 [QVW71156.1]
GH191 (1): JTM82_36350 [QVW67718.1]
GHnc (1): JTM82_03540 [QVW68648.1]
GT1 (3): JTM82_07305 [QVW69348.1]; JTM82_05875 [QVW69088.1]; JTM82_11300 [QVW70103.1]
GT2 (19): JTM82_09445 [QVW69752.1]; JTM82_33685 [QVW67223.1]; JTM82_22520 [QVW65199.1]; JTM82_22590 [QVW65212.1]; JTM82_17045 [QVW71130.1]; JTM82_09440 [QVW69751.1]; JTM82_08655 [QVW69601.1]; JTM82_00940 [QVW71675.1]; JTM82_09380 [QVW69739.1]; JTM82_28705 [QVW66338.1]; JTM82_04040 [QVW68736.1]; JTM82_15035 [QVW70771.1]; JTM82_28200 [QVW66248.1]; JTM82_28190 [QVW71966.1]; JTM82_17170 (MdoH) [QVW71154.1]; JTM82_31715 [QVW66875.1]; JTM82_04135 [QVW68754.1]; JTM82_31875 [QVW66904.1]; JTM82_11385 [QVW70119.1]
GT2+GT2+GT4 (1): JTM82_28210 (RfbC) [QVW66250.1]
GT4 (27): JTM82_21490 [QVW65009.1]; JTM82_28670 (fragment) [QVW66332.1]; JTM82_20165 [QVW71876.1]; JTM82_28175 [QVW66244.1]; JTM82_09410 [QVW69745.1]; JTM82_23305 [QVW65334.1]; JTM82_09415 [QVW69746.1]; JTM82_19825 [QVW71647.1]; JTM82_36465 [QVW72090.1]; JTM82_09470 [QVW69757.1]; JTM82_08215 [QVW69519.1]; JTM82_20335 [QVW64802.1]; JTM82_09405 [QVW69744.1]; JTM82_28675 [QVW66333.1]; JTM82_21485 [QVW65008.1]; JTM82_09420 [QVW69747.1]; JTM82_19830 [QVW71648.1]; JTM82_31700 [QVW72023.1]; JTM82_09395 [QVW69742.1]; JTM82_04125 [QVW68752.1]; JTM82_35940 (BshA) [QVW67648.1]; JTM82_04105 [QVW68748.1]; JTM82_09425 [QVW69748.1]; JTM82_17065 [QVW71134.1]; JTM82_02905 [QVW68528.1]; JTM82_09390 [QVW69741.1]; JTM82_02910 [QVW68529.1]
GT4+GT2 (1): JTM82_28185 [QVW66246.1]
GT4+GT4 (1): JTM82_31705 [QVW66873.1]
GT5 (1): JTM82_10750 (GlgA) [QVW69997.1]
GT9 (1): JTM82_28650 [QVW66329.1]
GT19 (1): JTM82_28700 (LpxB) [QVW66337.1]
GT20 (1): JTM82_10215 [QVW69897.1]
GT21 (1): JTM82_29075 [QVW66408.1]
GT26 (1): JTM82_04150 [QVW68757.1]
GT28 (1): JTM82_33010 (MurG) [QVW67099.1]
GT30 (1): JTM82_28680 [QVW66334.1]
GT35 (1): JTM82_34150 [QVW67312.1]
GT51 (4): JTM82_34545 [QVW67386.1]; JTM82_30985 [QVW72006.1]; JTM82_31500 (MtgA) [QVW66836.1]; JTM82_17345 (PbpC) [QVW71188.1]
GT119 (2): JTM82_18480 (RodA) [QVW71858.1]; JTM82_33015 (FtsW) [QVW67100.1]
GT121 (1): JTM82_20330 [QVW64801.1]
GTnc (3): JTM82_31890 [QVW66907.1]; JTM82_14980 [QVW71817.1]; JTM82_30940 [QVW66743.1]
PL9 (1): JTM82_36125 [QVW67679.1]
PL12 (1): JTM82_18690 [QVW71860.1]
PLnc (2): JTM82_01350 [QVW68240.1]; JTM82_20435 [QVW64820.1]
CE1 (1): JTM82_04460 [QVW68819.1]
CE2 (1): JTM82_16395 [QVW71008.1]
CE11 (1): JTM82_29905 [QVW66553.1]
CEnc+CBM8 (1): JTM82_11685 [QVW70179.1]
AA10+CBM73 (1): JTM82_19905 [QVW71661.1]
CBM4+GH6 (1): JTM82_29280 [QVW66443.1]
CBM8+GH18 (1): JTM82_12435 [QVW71776.1]
CBM12+GH18 (2): JTM82_35035 [QVW67482.1]; JTM82_19860 [QVW71654.1]
CBM13 (1): JTM82_32345 [QVW66976.1]
CBM13+GH19 (1): JTM82_27775 [QVW66170.1]
CBM32 (4): JTM82_31400 [QVW66821.1]; JTM82_29675 [QVW66511.1]; JTM82_07070 [QVW69303.1]; JTM82_19640 [QVW71610.1]
CBM32+CBM32 (1): JTM82_29645 [QVW71986.1]
CBM48+GH13 (6): JTM82_07065 (TreZ) [QVW69302.1]; JTM82_11945 (GlgX) [QVW70223.1]; JTM82_06535 (GlgX) [QVW69203.1]; JTM82_31920 [QVW66913.1]; JTM82_23560 (GlgB) [QVW65383.1]; JTM82_31840 [QVW66897.1]
CBM50 (8): JTM82_06455 [QVW69191.1]; JTM82_20205 [QVW64776.1]; JTM82_16800 [QVW71083.1]; JTM82_07175 [QVW69324.1]; JTM82_27375 [QVW66098.1]; JTM82_31270 [QVW66800.1]; JTM82_32405 [QVW66986.1]; JTM82_26510 [QVW65939.1]
CBM50+CBM50+CBM50+GH19 (1): JTM82_03875 [QVW68704.1]
CBM56 (1): JTM82_23675 [QVW65406.1]
CBM63 (1): JTM82_23025 [QVW65289.1]